MapMan bin: Cell wall organisation > pectin > homogalacturonan > biosynthesis > methyltransferase (QUA)
Species: Saccharum spontaneum
Database: MapMan bin assignment (PLAZA 5.0)
Identifier: 21.3.1.1.2
Parent bin: Cell wall organisation > pectin > homogalacturonan > biosynthesis

Genes assigned to this bin (2):
- Sspon.05G0005070-2B
- Sspon.05G0005070-1A
